Siroheme biosynthesis in Flavobacterium frigoris PS1

Class: Porphyrin-containing compound metabolism. Proteins placed by automatic annotation (unreviewed entries).

Sub-pathway: sirohydrochlorin from precorrin-2
Step 1 of 1: precorrin-2 dehydrogenase (EC 1.3.1.76). Genes: HJ01_01113 (H7FPL5)
  precorrin-2 + NAD(+) = sirohydrochlorin + NADH + 2 H(+) [RHEA:15613]
